AGORA2 Prevotella maculosa OT 289: Pyruvate metabolism
Organism: Prevotella maculosa OT 289
6 reactions and 7 genes.
Reactions are grouped by the subsystem they have in other AGORA2 strains.

- Acetate + ATP ⇌ Acetyl phosphate + ADP in the cytoplasm. acetate kinase (EC 2.7.2.1), encoded by HMPREF9944_RS04100. MetaNetX MNXR390.
- Acetyl-CoA + phosphate ⇌ Acetyl phosphate + CoA in the cytoplasm. phosphotransacetylase (EC 2.3.1.8), encoded by HMPREF9944_RS04105. MetaNetX MNXR4502.
- H2O + (R)-S-lactoylglutathionate(1-) → Reduced glutathione + H+ + D-lactate in the cytoplasm. Hydroxyacylglutathione Hydrolase (EC 3.1.2.6), encoded by HMPREF9944_RS11410. Rhea 25248; KEGG R01736; MetaNetX MNXR100353.
- L-malate + NADP+ → CO2 + NADPH + Pyruvate in the cytoplasm. Malic Enzyme (NADP) (EC 1.1.1.40), encoded by HMPREF9944_RS01040. Rhea 18256; KEGG R00216; MetaNetX MNXR101443.
- CoA + Pyruvate → Acetyl-CoA + Formate in the cytoplasm. pyruvate formate lyase (EC 2.3.1.54), encoded by HMPREF9944_RS07240 or HMPREF9944_RS07245. MetaNetX MNXR4175.
- Acetyl-CoA + CO2 + Reduced ferredoxin ⇌ CoA + Oxidized ferredoxin + H+ + Pyruvate in the cytoplasm. Pyruvate-flavodoxin oxidoreductase (EC 1.2.7.-) (EC 1.2.7.1), encoded by HMPREF9944_RS12155. MetaNetX MNXR84837.

Genes: HMPREF9944_RS04100, HMPREF9944_RS11410, HMPREF9944_RS01040, HMPREF9944_RS07240, HMPREF9944_RS07245, HMPREF9944_RS12155, HMPREF9944_RS04105